Organism: Vanilla planifolia
Source: MapMan bin assignment (PLAZA 5.0)

Genes assigned to this bin (1):
- HPP92_000052

MapMan bin: Chromatin organisation > nucleosome remodeling > SWR1 chromatin remodeling complex > component SWC2
Identifier: 12.4.4.2
Parent bin: Chromatin organisation > nucleosome remodeling > SWR1 chromatin remodeling complex
